Protein lipoylation via endogenous pathway in Arthrobacter livingstonensis

Class: Protein modification. Proteins placed by automatic annotation (unreviewed entries).

Sub-pathway: protein N(6)-(lipoyl)lysine from octanoyl-[acyl-carrier-protein]
Step 1 of 2: lipoyl(octanoyl) transferase (EC 2.3.1.181). Genes: lipB (CVV68_11930, A0A2V5L9L4)
  octanoyl-[ACP] + L-lysyl-[protein] = N(6)-octanoyl-L-lysyl-[protein] + holo-[ACP] + H(+) [RHEA:17665]
Step 2 of 2: lipoyl synthase (EC 2.8.1.8). Genes: lipA (CVV68_11925, A0A2V5LXL9)
  [[Fe-S] cluster scaffold protein carrying a second [4Fe-4S](2+) cluster] + N(6)-octanoyl-L-lysyl-[protein] + 2 oxidized [2Fe-2S]-[ferredoxin] + 2 S-adenosyl-L-methionine + 4 H(+) = [[Fe-S] cluster scaffold protein] + N(6)-[(R)-dihydrolipoyl]-L-lysyl-[protein] + 4 Fe(3+) + 2 hydrogen sulfide + 2 5'-deoxyadenosine + 2 L-methionine + 2 reduced [2Fe-2S]-[ferredoxin] [RHEA:16585]
